A KEGG organism pathway
Organism: Esox lucius (northern pike) (Eukaryotes > Animals > Fishes > other Teleostei)
Derived from the reference map by orthology, which does not show that the pathway is active here.

[Interactions and regulation (reference wiring, genes placed by orthology)]
* pex1 is linked to pex6 (relation type not given).
* pex6 is linked to pex26 (relation type not given).
* pex7 is linked to pex5la/pex5lb/pex5 (relation type not given).
* pex5la/pex5lb/pex5 is linked to pex14 (relation type not given).
* pex13 is linked to pex14 (relation type not given).

[Genes]
* idh1 (105016265): isocitrate dehydrogenase [NADP] cytoplasmic [K00031; EC 1.1.1.42]
* 105016647: isocitrate dehydrogenase [K00031; EC 1.1.1.42]
* idh2 (105025672): isocitrate dehydrogenase [NADP], mitochondrial [K00031; EC 1.1.1.42]
* xdh (105031569): xanthine dehydrogenase/oxidase [K00106; EC 1.17.1.4, 1.17.3.2]
* acox1 (105021629): peroxisomal acyl-coenzyme A oxidase 1 isoform X1 [K00232; EC 1.3.3.6]
* acox3 (105027197): peroxisomal acyl-coenzyme A oxidase 3 [K00232; EC 1.3.3.6]
* ddo (105015391): D-aspartate oxidase isoform X2 [K00272; EC 1.4.3.1]
* dao (105025596): D-amino-acid oxidase isoform X1 [K00273; EC 1.4.3.3]
* pipox (105011073): LOW QUALITY PROTEIN: peroxisomal sarcosine oxidase [K00306; EC 1.5.3.1, 1.5.3.7]
* paox (105010685): N1-acetylpolyamine oxidase [K00308; EC 1.5.3.13]
* phyh (105007489): phytanoyl-CoA hydroxylase [K00477; EC 1.14.11.18]
* gnpat (105017719): dihydroxyacetone phosphate acyltransferase [K00649; EC 2.3.1.42]
* gnpat2 (105017985): glyceronephosphate O-acyltransferase [K00649; EC 2.3.1.42]
* 105010081: acyl-coenzyme A thioesterase 4-like isoform X1 [K00659; EC 2.3.1.65, 3.1.2.27, 3.1.2.2]
* agps (105016233): alkyldihydroxyacetonephosphate synthase, peroxisomal [K00803; EC 2.5.1.26]
* agxta (105025628): alanine-glyoxylate transaminase / serine-glyoxylate transaminase / serine-pyruvate transaminase [K00830; EC 2.6.1.44, 2.6.1.45, 2.6.1.51]
* agxtb (105028795): alanine-glyoxylate transaminase / serine-glyoxylate transaminase / serine-pyruvate transaminase [K00830; EC 2.6.1.44, 2.6.1.45, 2.6.1.51]
* mvk (105014440): mevalonate kinase [K00869; EC 2.7.1.36]
* mlycd (105018599): malonyl-CoA decarboxylase, mitochondrial [K01578; EC 4.1.1.9]
* hmgcl (105015801): hydroxymethylglutaryl-CoA lyase, mitochondrial [K01640; EC 4.1.3.4]
* hmgcll1 (105021362): 3-hydroxymethyl-3-methylglutaryl-CoA lyase, cytoplasmic isoform X1 [K01640; EC 4.1.3.4]
* amacr (105014726): alpha-methylacyl-CoA racemase [K01796; EC 5.1.99.4]
* acsl5 (105005855): long-chain-fatty-acid--CoA ligase 5 isoform X1 [K01897; EC 6.2.1.3]
* acsl3a (105017372): long-chain-fatty-acid--CoA ligase 3 [K01897; EC 6.2.1.3]
* acsl3b (105017721): long-chain-fatty-acid---CoA ligase [K01897; EC 6.2.1.3]
* acsl1a (105021095): long-chain-fatty-acid---CoA ligase [K01897; EC 6.2.1.3]
* acsl4a (105024410): long-chain-fatty-acid---CoA ligase [K01897; EC 6.2.1.3]
* acsl4b (105025984): long-chain-fatty-acid---CoA ligase [K01897; EC 6.2.1.3]
* 105026746: long-chain-fatty-acid---CoA ligase [K01897; EC 6.2.1.3]
* acsl6 (105028258): long-chain-fatty-acid---CoA ligase [K01897; EC 6.2.1.3]
* nudt13 (105025147): nucleoside diphosphate-linked moiety X motif 13 isoform X1 [K03426; EC 3.6.1.22]
* nudt12 (105025382): peroxisomal NADH pyrophosphatase NUDT12 isoform X1 [K03426; EC 3.6.1.22]
* 105026601: catalase-like isoform X1 [K03781; EC 1.11.1.6]
* cat (105029617): catalase-like [K03781; EC 1.11.1.6]
* sod2 (105029015): superoxide dismutase [Mn], mitochondrial [K04564; EC 1.15.1.1]
* sod1 (105026050): superoxide dismutase, Cu-Zn family [K04565; EC 1.15.1.1]
* abcd1 (105028315): ATP-binding cassette sub-family D member 1 [K05675; EC 7.6.2.4]
* 105028204: ATP-binding cassette sub-family D member 2 isoform X1 [K05676; EC 7.6.2.4]
* abcd3a (105022594): ATP-binding cassette sub-family D member 3 isoform X1 [K05677; EC 7.6.2.4]
* abcd4 (105018047): ATP-binding cassette sub-family D member 4 [K05678; EC 7.6.2.8]
* crot (105018942): carnitine O-octanoyltransferase [K05940; EC 2.3.1.137]
* pex2 (105025649): peroxin-2 [K06664; EC 2.3.2.27, 2.3.2.36]
* acaa1 (105007694): 3-ketoacyl-CoA thiolase, peroxisomal [K07513; EC 2.3.1.16]
* ehhadh (105029884): peroxisomal bifunctional enzyme [K07514; EC 4.2.1.17, 1.1.1.35, 5.3.3.8]
* pecr (105007832): peroxisomal trans-2-enoyl-CoA reductase [K07753; EC 1.3.1.38]
* ephx2 (105028738): bifunctional epoxide hydrolase 2 [K08726; EC 3.3.2.10, 3.1.3.76]
* 105018359: very long-chain acyl-CoA synthetase [K08746; EC 6.2.1.-, 6.2.1.3]
* 105018378: very long-chain acyl-CoA synthetase isoform X1 [K08746; EC 6.2.1.-, 6.2.1.3]
* 105019620: very long-chain acyl-CoA synthetase isoform X1 [K08746; EC 6.2.1.-, 6.2.1.3]
* 105025335: very long-chain acyl-CoA synthetase-like isoform X1 [K08746; EC 6.2.1.-, 6.2.1.3]
* 105025336: very long-chain acyl-CoA synthetase isoform X1 [K08746; EC 6.2.1.-, 6.2.1.3]
* scp2a (105022798): sterol carrier protein 2 [K08764; EC 2.3.1.176]
* dhrs4 (105020560): dehydrogenase/reductase SDR family member 4 [K11147; EC 1.1.-.-]
* prdx5 (105010948): peroxiredoxin 5 [K11187; EC 1.11.1.24]
* hao2 (105016434): (S)-2-hydroxy-acid oxidase [K11517; EC 1.1.3.15]
* hao1 (105031660): (S)-2-hydroxy-acid oxidase [K11517; EC 1.1.3.15]
* acot8 (105010097): acyl-CoA thioesterase 8 [K11992; EC 3.1.2.27]
* hacl1 (105018820): 2-hydroxyacyl-CoA lyase [K12261; EC 4.1.2.63]
* hsd17b4 (105014609): (3R)-3-hydroxyacyl-CoA dehydrogenase / 3a,7a,12a-trihydroxy-5b-cholest-24-enoyl-CoA hydratase / enoyl-CoA hydratase 2 [K12405; EC 1.1.1.-, 4.2.1.107, 4.2.1.119]
* ech1 (105026806): Delta3,5-Delta2,4-dienoyl-CoA isomerase [K12663; EC 5.3.3.21]
* decr2 (105021269): 2,4-dienoyl-CoA reductase [(3E)-enoyl-CoA-producing], peroxisomal [K13237; EC 1.3.1.124]
* eci2 (105028289): Delta3-Delta2-enoyl-CoA isomerase [K13239; EC 5.3.3.8]
* nos2b (105013989): nitric oxide synthase, inducible [K13241; EC 1.14.13.39]
* 109615805: nitric-oxide synthase, inducible [K13241; EC 1.14.13.39]
* pmvk (105019172): phosphomevalonate kinase isoform X2 [K13273; EC 2.7.4.2]
* prdx2 (105012170): peroxiredoxin 1 [K13279; EC 1.11.1.24]
* prdx1 (105021922): peroxiredoxin 1 [K13279; EC 1.11.1.24]
* gstk1 (105019054): glutathione S-transferase kappa 1 [K13299; EC 2.5.1.18]
* pex16 (105025327): peroxin-16 [K13335]
* pex3 (105017739): peroxisomal biogenesis factor 3 isoform X1 [K13336]
* pex19 (105021825): peroxin-19 [K13337]
* pex1 (105022802): peroxisome biogenesis factor 1 [K13338; EC 3.6.4.-]
* pex6 (105026836): peroxisome biogenesis factor 6 [K13339; EC 3.6.4.-]
* pex26 (105023431): peroxin-26 [K13340]
* pex7 (105017923): peroxin-7 [K13341]
* pex5la (105011384): PEX5-related protein isoform X1 [K13342]
* pex5lb (105023700): PEX5-related protein [K13342]
* pex5 (105028243): peroxisomal biogenesis factor 5 isoform X1 [K13342]
* pex14 (105022973): peroxisomal membrane protein PEX14 isoform X1 [K13343]
* pex13 (105008489): peroxin-13 [K13344]
* pex12 (105011095): peroxin-12 [K13345]
* pex10 (105023782): peroxin-10 [K13346; EC 2.3.2.27]
* pxmp2 (105025590): peroxisomal membrane protein 2 [K13347]
* 105031639: mpv17-like protein [K13349]
* pxmp4 (105030548): peroxisomal membrane protein 4 [K13350]
* pex11a (105028707): peroxisomal membrane protein 11A [K13351]
* pex11b (105012674): peroxisomal membrane protein 11B [K13352]
* pex11g (105029290): peroxisomal membrane protein 11C [K13353]
* slc25a17 (105023395): peroxisomal membrane protein PMP34 [K13354]
* slc25a17l (105026142): peroxisomal membrane protein PMP34 isoform X1 [K13354]
* nudt19 (105016642): acyl-coenzyme A diphosphatase NUDT19, mitochondrial [K13355; EC 3.6.1.77]
* far1 (105018254): alcohol-forming fatty acyl-CoA reductase [K13356; EC 1.2.1.84]
* si:dkey-97m3.1 (105023414): alcohol-forming fatty acyl-CoA reductase [K13356; EC 1.2.1.84]
* nudt7 (105022179): peroxisomal coenzyme A diphosphatase NUDT7 [K17879; EC 3.6.1.77]

Name of this pathway: Peroxisome - Esox lucius (northern pike)
KEGG pathway els04146
Class: Cellular Processes > Transport and catabolism
